phosphatidylcholine acyl editing in Chordaria linearis
Subsystem of phaeogem Chordaria linearis, a genome-scale metabolic model of Chordaria linearis. It holds 4 reactions and 34 genes.

reaction | equation | compartment | EC | gene rule | PMID
RXN-7904: Palmitate:CoA ligase (AMP-forming) | a long-chain fatty acid + CoA + ATP => a long-chain fatty acyl-CoA + diphosphate + AMP | cytosol | - | (C_linearis_contig7_14428_1) or (C_linearis_contig23_5874_1) or (C_linearis_contig57_12652_1) or (C_linearis_contig29_7485_1) or (C_linearis_contig31_8327_1) or (C_linearis_contig44_10836_1) or (C_linearis_contig38_9552_1) or (C_linearis_contig76_15221_1) or (C_linearis_contig5_11584_1) | -
2.3.1.23-RXN: 1-acyl-sn-glycero-3-phosphocholine acyltransferase | an acyl-CoA + a 2-lysophosphatidylcholine <=> a phosphatidylcholine + CoA | cytosol | - | (C_linearis_contig37_9262_1) or (C_linearis_contig50_11778_1) or (C_linearis_contig82_16019_1) | -
PHOSPHOLIPASE-A1-RXN: phosphatidylcholine 1-acylhydrolase | a phosphatidylcholine + H2O => a 1-lysophosphatidylcholine + a fatty acid + H+ | cytosol | - | (C_linearis_contig49_11433_1) or (C_linearis_contig11_1185_1) or (C_linearis_contig67_14020_1) or (C_linearis_contig96_17029_1) or (C_linearis_contig76_15159_1) or (C_linearis_contig80_15902_1) | -
PHOSPHOLIPASE-A2-RXN: phospholipase A2 | a phosphatidylcholine + H2O => a 2-lysophosphatidylcholine + a fatty acid + H+ | cytosol | - | (C_linearis_contig23_5829_1) or (C_linearis_contig122_2092_1) or (C_linearis_contig72_14881_1) or (C_linearis_contig3_7506_1) or (C_linearis_contig86_16223_1) or (C_linearis_contig46_11003_1) or (C_linearis_contig15_3261_1) or (C_linearis_contig25_6386_1) or (C_linearis_contig95_16971_1) or (C_linearis_contig12_1828_1 and C_linearis_contig12_1827_1) or (C_linearis_contig1_185_1 and C_linearis_contig1_187_1) or (C_linearis_contig1_185_1) or (C_linearis_contig76_15159_1) or (C_linearis_contig3_7728_1) or (C_linearis_contig102_770_1) or (C_linearis_contig32_8505_1) | -